# LOC103319299 targets

Organism: Prunus mume
Source: PlantRegMap
Method: promoter motif matches that lie in conserved elements or pass the FunTFBS conservation filter

Targets with a functional binding site (FunTFBS) (398):
LOC103330852, LOC107881744, LOC103340680, LOC103342301, LOC103342484, LOC103322517, LOC103335149, LOC103344541, LOC103331466, LOC103322908, LOC103323984, LOC103337610, LOC103325468, LOC103320333, LOC103325701, LOC103327241, LOC103328494, LOC103330499, LOC103328912, LOC103328115, TRNAI-AAU, LOC103343570, LOC103333182, LOC103336062, LOC103343119,
LOC103339666, LOC103334970, LOC103341415, LOC103326811, LOC103341344, LOC103335924, LOC103330377, LOC103330691, LOC103325156, LOC103318797, LOC103319631, LOC103322663, LOC103341156, LOC103338981, LOC103336766, LOC103325448, LOC103340903, LOC103327240, LOC103323579, LOC103325689, LOC103332430, LOC103343313, LOC103334131, LOC103332060, LOC103322734,
LOC103342300, OMT1, LOC103324986, LOC103334158, LOC103332018, LOC103340062, LOC103325901, LOC103332444, LOC103342561, LOC103334790, LOC103320628, LOC103343603, LOC103320846, LOC103323473, LOC103328178, LOC103333155, LOC103321763, LOC103338865, LOC103322576, LOC103338550, LOC103335428, LOC103331653, LOC103327177, LOC103318687, LOC103319023,
LOC103323385, LOC103321510, LOC103335107, LOC103319989, LOC103341786, LOC103337307, LOC103319236, LOC103326701, LOC103322936, LOC103340341, LOC103327411, LOC103321089, LOC103337942, LOC103332149, LOC103334857, TRNAM-CAU, LOC103336368, LOC107880645, LOC103319774, LOC103341188, LOC103327135, LOC103319472, LOC103326338, LOC103341764, LOC103332924,
LOC103320107, LOC103343628, TRNAR-ACG, LOC103343801, LOC103327114, LOC103318851, LOC103342808, LOC103320911, LOC103339406, LOC103324888, LOC103325409, LOC103341798, LOC103320919, LOC103319682, LOC103332657, LOC103338155, LOC103321156, LOC103332212, LOC103325553, LOC103320468, LOC103343574, TRNAN-GUU, LOC107881745, LOC107881103, LOC103332823,
LOC103327396, LOC103338395, LOC103338683, LOC103327260, LOC103334527, LOC103327702, LOC103338146, LOC103334725, LOC103323259, LOC107881347, LOC103339790, LOC103333504, LOC103330485, LOC103321725, LOC103341319, LOC103344529, LOC103327608, LOC103325050, LOC107880239, LOC103320959, LOC103327283, LOC103321133, LOC103328339, LOC103320378, LOC103321136,
LOC103338138, LOC103341268, LOC103342358, LOC107881453, LOC107881480, LOC103332407, LOC103331354, LOC103338602, LOC103319690, LOC103327197, LOC103319300, LOC103327859, LOC103341211, LOC103338697, LOC103319058, LOC107881811, LOC103322192, LOC103321392, LOC103327864, LOC103325799, LOC103332741, LOC103329278, LOC103325154, LOC103322190, LOC103329575,
LOC103340826, LOC103338807, LOC103326674, LOC103330297, LOC103326117, LOC103333265, LOC103326895, LOC103330391, LOC103339966, LOC103331209, LOC103321310, LOC103339841, LOC103336858, LOC103328012, LOC103322981, LOC103328551, LOC103332200, LOC103323813, LOC103329470, LOC107880549, LOC103318674, LOC103327132, LOC103328380, LOC103325592, LOC103332280,
LOC107881462, LOC103320863, LOC103342976, LOC103329803, LOC103342466, LOC103326836, LOC103324739, LOC103325023, LOC103340808, LOC103344621, LOC103340228, LOC103320106, LOC103327759, LOC103319263, LOC103326094, LOC103327198, LOC103339189, LOC103336669, LOC103342914, LOC103334396, LOC103321601, LOC107881587, LOC103343959, LOC103340026, LOC103334810,
LOC103326704, LOC103331205, LOC103329538, LOC103334194, LOC103337560, LOC103323406, LOC103330917, LOC103338391, LOC103335559, LOC103337032, LOC103340407, LOC103332830, LOC103341135, LOC103339921, LOC103319080, LOC103330479, LOC107880469, LOC103342228, LOC103322751, LOC103343259, LOC103332287, LOC103327637, LOC103340009, LOC103336530, LOC103333149,
LOC103323045, LOC103321461, LOC103335176, LOC103333110, LOC103336047, LOC103319400, LOC103319769, LOC103324010, LOC103342401, LOC103328579, LOC103327921, LOC103341130, LOC103326522, LOC103339866, LOC107880503, LOC103334986, LOC103319048, LOC103320382, LOC103322531, LOC103325475, LOC103339564, LOC103335639, LOC103333745, LOC107881217, LOC103322179,
LOC103325246, LOC103324018, LOC107881418, LOC103328094, LOC103330092, LOC103320110, LOC103322442, LOC103333440, LOC103339126, LOC103319282, LOC103336534, LOC103336732, LOC103342063, LOC103323373, LOC103318874, LOC103331045, TRNAA-AGC, LOC103338542, LOC103321271, LOC103344011, LOC103333394, LOC103320445, LOC103337836, LOC103331836, LOC103320476,
LOC103339172, LOC103342596, LOC103337331, LOC103318940, LOC103339965, LOC107880104, LOC103332010, LOC103338420, LOC107881935, LOC103326152, LOC103341348, LOC103332539, LOC103331901, LOC107880924, LOC103324385, LOC103322907, LOC103331576, LOC103322231, LOC103341969, LOC103341321, LOC103324012, LOC103343436, LOC103342853, LOC103324045, LOC103318673,
LOC103334129, LOC103320331, LOC107880484, LOC103335508, LOC103327604, LOC103340873, LOC103325877, LOC107880547, LOC103327690, TRNAD-GUC, LOC103326722, LOC103332409, LOC103336611, LOC103334728, LOC103323061, LOC103334060, LOC103319505, LOC103337220, LOC103340016, LOC103334346, LOC103322476, LOC103343649, TRNAE-CUC, LOC103339326, LOC103324007,
LOC103338169, LOC103319447, LOC103343171, LOC103320808, LOC103333848, LOC103340223, LOC103338548, LOC103337057, LOC103338016, LOC103330067, LOC103322046, LOC103338396, LOC103341763, LOC103332281, LOC103344550, LOC103343353, LOC103319176, LOC103334306, LOC103343538, LOC103334840, LOC103334065, LOC103331375, LOC103318614, LOC103331337, LOC103322649,
LOC103338751, LOC103336886, LOC103329222, LOC103324316, LOC103322707, LOC103340918, LOC103323699, LOC103319342, LOC103329221, LOC103330872, LOC103333148, LOC103335803, LOC103319848, LOC103325202, LOC103330004, LOC103328179, LOC103324963, LOC103328717, LOC103323952, LOC103336516, LOC103343643, LOC103320842, LOC103342232

Targets with a motif in a conserved element (1522):
CP95_r001, CP95_r008, KNAT6, LOC103318535, LOC103318568, LOC103318604, LOC103318618, LOC103318621, LOC103318631, LOC103318669, LOC103318680, LOC103318682, LOC103318683, LOC103318692, LOC103318698, LOC103318712, LOC103318726, LOC103318733, LOC103318736, LOC103318737, LOC103318751, LOC103318753, LOC103318762, LOC103318792, LOC103318799,
LOC103318801, LOC103318805, LOC103318810, LOC103318814, LOC103318816, LOC103318823, LOC103318845, LOC103318881, LOC103318883, LOC103318885, LOC103318926, LOC103318935, LOC103318991, LOC103319000, LOC103319003, LOC103319046, LOC103319062, LOC103319063, LOC103319081, LOC103319082, LOC103319102, LOC103319121, LOC103319165, LOC103319177, LOC103319182,
LOC103319184, LOC103319199, LOC103319214, LOC103319227, LOC103319268, LOC103319279, LOC103319301, LOC103319371, LOC103319408, LOC103319409, LOC103319418, LOC103319445, LOC103319510, LOC103319539, LOC103319556, LOC103319573, LOC103319606, LOC103319609, LOC103319625, LOC103319661, LOC103319708, LOC103319765, LOC103319766, LOC103319804, LOC103319806,
LOC103319811, LOC103319820, LOC103319836, LOC103319844, LOC103319856, LOC103319875, LOC103319877, LOC103319883, LOC103319943, LOC103319947, LOC103319990, LOC103320008, LOC103320014, LOC103320017, LOC103320021, LOC103320023, LOC103320024, LOC103320035, LOC103320050, LOC103320056, LOC103320060, LOC103320104, LOC103320111, LOC103320120, LOC103320121,
LOC103320180, LOC103320194, LOC103320197, LOC103320216, LOC103320223, LOC103320227, LOC103320236, LOC103320254, LOC103320262, LOC103320279, LOC103320285, LOC103320306, LOC103320339, LOC103320340, LOC103320343, LOC103320344, LOC103320348, LOC103320349, LOC103320352, LOC103320359, LOC103320384, LOC103320393, LOC103320427, LOC103320438, LOC103320441,
LOC103320459, LOC103320491, LOC103320502, LOC103320537, LOC103320543, LOC103320550, LOC103320554, LOC103320559, LOC103320561, LOC103320580, LOC103320627, LOC103320631, LOC103320661, LOC103320664, LOC103320668, LOC103320675, LOC103320703, LOC103320716, LOC103320722, LOC103320755, LOC103320776, LOC103320809, LOC103320853, LOC103320854, LOC103320952,
LOC103320976, LOC103320993, LOC103320994, LOC103321009, LOC103321013, LOC103321015, LOC103321028, LOC103321038, LOC103321065, LOC103321096, LOC103321102, LOC103321104, LOC103321105, LOC103321110, LOC103321137, LOC103321168, LOC103321209, LOC103321220, LOC103321253, LOC103321257, LOC103321284, LOC103321322, LOC103321327, LOC103321356, LOC103321433,
LOC103321435, LOC103321492, LOC103321508, LOC103321509, LOC103321521, LOC103321531, LOC103321532, LOC103321562, LOC103321566, LOC103321568, LOC103321585, LOC103321616, LOC103321621, LOC103321634, LOC103321650, LOC103321659, LOC103321661, LOC103321672, LOC103321681, LOC103321697, LOC103321703, LOC103321720, LOC103321724, LOC103321743, LOC103321751,
LOC103321754, LOC103321755, LOC103321759, LOC103321780, LOC103321789, LOC103321811, LOC103321817, LOC103321823, LOC103321834, LOC103321835, LOC103321855, LOC103321857, LOC103321872, LOC103321907, LOC103321916, LOC103321958, LOC103321962, LOC103322030, LOC103322033, LOC103322034, LOC103322036, LOC103322039, LOC103322045, LOC103322048, LOC103322092,
LOC103322110, LOC103322116, LOC103322182, LOC103322184, LOC103322193, LOC103322197, LOC103322242, LOC103322261, LOC103322292, LOC103322365, LOC103322404, LOC103322414, LOC103322452, LOC103322456, LOC103322485, LOC103322496, LOC103322501, LOC103322520, LOC103322539, LOC103322564, LOC103322572, LOC103322638, LOC103322664, LOC103322704, LOC103322761,
LOC103322785, LOC103322863, LOC103322876, LOC103322877, LOC103322904, LOC103322905, LOC103322920, LOC103322943, LOC103322980, LOC103323025, LOC103323032, LOC103323033, LOC103323096, LOC103323124, LOC103323147, LOC103323169, LOC103323204, LOC103323266, LOC103323284, LOC103323294, LOC103323302, LOC103323349, LOC103323364, LOC103323384, LOC103323390,
LOC103323393, LOC103323437, LOC103323496, LOC103323504, LOC103323527, LOC103323564, LOC103323597, LOC103323608, LOC103323622, LOC103323624, LOC103323634, LOC103323653, LOC103323686, LOC103323735, LOC103323739, LOC103323742, LOC103323752, LOC103323771, LOC103323795, LOC103323798, LOC103323804, LOC103323806, LOC103323819, LOC103323836, LOC103323932,
LOC103323956, LOC103323960, LOC103323973, LOC103323995, LOC103323996, LOC103324005, LOC103324011, LOC103324028, LOC103324039, LOC103324050, LOC103324061, LOC103324064, LOC103324074, LOC103324088, LOC103324117, LOC103324129, LOC103324130, LOC103324138, LOC103324174, LOC103324196, LOC103324209, LOC103324223, LOC103324261, LOC103324306, LOC103324308,
LOC103324313, LOC103324320, LOC103324331, LOC103324346, LOC103324365, LOC103324389, LOC103324396, LOC103324400, LOC103324403, LOC103324449, LOC103324541, LOC103324571, LOC103324577, LOC103324628, LOC103324635, LOC103324642, LOC103324689, LOC103324717, LOC103324753, LOC103324765, LOC103324796, LOC103324797, LOC103324802, LOC103324823, LOC103324836,
LOC103324844, LOC103324848, LOC103324869, LOC103324889, LOC103324892, LOC103324898, LOC103324921, LOC103324943, LOC103324948, LOC103324952, LOC103324955, LOC103324976, LOC103324988, LOC103325046, LOC103325049, LOC103325123, LOC103325124, LOC103325128, LOC103325131, LOC103325135, LOC103325213, LOC103325238, LOC103325250, LOC103325299, LOC103325319,
LOC103325352, LOC103325385, LOC103325412, LOC103325424, LOC103325425, LOC103325436, LOC103325450, LOC103325453, LOC103325481, LOC103325490, LOC103325506, LOC103325518, LOC103325537, LOC103325541, LOC103325571, LOC103325583, LOC103325588, LOC103325612, LOC103325710, LOC103325714, LOC103325749, LOC103325766, LOC103325768, LOC103325769, LOC103325774,
LOC103325810, LOC103325824, LOC103325828, LOC103325837, LOC103325925, LOC103325932, LOC103325944, LOC103325946, LOC103325983, LOC103325999, LOC103326039, LOC103326067, LOC103326108, LOC103326136, LOC103326159, LOC103326197, LOC103326212, LOC103326218, LOC103326220, LOC103326249, LOC103326252, LOC103326255, LOC103326259, LOC103326318, LOC103326332,
LOC103326349, LOC103326385, LOC103326393, LOC103326453, LOC103326460, LOC103326466, LOC103326481, LOC103326491, LOC103326515, LOC103326525, LOC103326539, LOC103326552, LOC103326625, LOC103326628, LOC103326682, LOC103326683, LOC103326707, LOC103326810, LOC103326829, LOC103326835, LOC103326850, LOC103326879, LOC103326938, LOC103326941, LOC103326949,
LOC103327010, LOC103327076, LOC103327077, LOC103327095, LOC103327145, LOC103327153, LOC103327160, LOC103327163, LOC103327170, LOC103327194, LOC103327269, LOC103327318, LOC103327366, LOC103327395, LOC103327454, LOC103327488, LOC103327499, LOC103327542, LOC103327610, LOC103327611, LOC103327621, LOC103327626, LOC103327642, LOC103327651, LOC103327655,
LOC103327659, LOC103327666, LOC103327677, LOC103327699, LOC103327700, LOC103327701, LOC103327722, LOC103327751, LOC103327822, LOC103327823, LOC103327845, LOC103327847, LOC103327866, LOC103327888, LOC103327907, LOC103327971, LOC103327991, LOC103328002, LOC103328034, LOC103328052, LOC103328100, LOC103328125, LOC103328130, LOC103328146, LOC103328159,
LOC103328165, LOC103328186, LOC103328195, LOC103328227, LOC103328282, LOC103328296, LOC103328336, LOC103328363, LOC103328374, LOC103328385, LOC103328426, LOC103328460, LOC103328495, LOC103328499, LOC103328519, LOC103328522, LOC103328535, LOC103328583, LOC103328621, LOC103328636, LOC103328654, LOC103328655, LOC103328690, LOC103328744, LOC103328754,
LOC103328758, LOC103328761, LOC103328785, LOC103328791, LOC103328803, LOC103328861, LOC103328876, LOC103328883, LOC103328903, LOC103328919, LOC103328982, LOC103329002, LOC103329033, LOC103329039, LOC103329071, LOC103329076, LOC103329113, LOC103329124, LOC103329128, LOC103329132, LOC103329172, LOC103329180, LOC103329206, LOC103329250, LOC103329260,
LOC103329274, LOC103329279, LOC103329306, LOC103329310, LOC103329325, LOC103329344, LOC103329353, LOC103329365, LOC103329373, LOC103329380, LOC103329383, LOC103329384, LOC103329393, LOC103329395, LOC103329407, LOC103329422, LOC103329429, LOC103329499, LOC103329501, LOC103329527, LOC103329573, LOC103329577, LOC103329586, LOC103329602, LOC103329651,
LOC103329665, LOC103329695, LOC103329705, LOC103329716, LOC103329738, LOC103329760, LOC103329769, LOC103329773, LOC103329779, LOC103329781, LOC103329790, LOC103329805, LOC103329832, LOC103329833, LOC103329850, LOC103329860, LOC103329870, LOC103329871, LOC103329873, LOC103329881, LOC103329888, LOC103329890, LOC103329910, LOC103329922, LOC103329936,
LOC103329943, LOC103329950, LOC103329958, LOC103329959, LOC103329960, LOC103329985, LOC103329986, LOC103330071, LOC103330073, LOC103330093, LOC103330111, LOC103330143, LOC103330179, LOC103330181, LOC103330205, LOC103330225, LOC103330278, LOC103330293, LOC103330296, LOC103330320, LOC103330322, LOC103330331, LOC103330342, LOC103330364, LOC103330372,
LOC103330375, LOC103330376, LOC103330396, LOC103330411, LOC103330412, LOC103330421, LOC103330430, LOC103330434, LOC103330453, LOC103330460, LOC103330498, LOC103330509, LOC103330524, LOC103330556, LOC103330566, LOC103330570, LOC103330573, LOC103330600, LOC103330618, LOC103330659, LOC103330668, LOC103330718, LOC103330752, LOC103330754, LOC103330761,
LOC103330854, LOC103330861, LOC103330877, LOC103330902, LOC103330982, LOC103330984, LOC103331003, LOC103331007, LOC103331019, LOC103331050, LOC103331072, LOC103331087, LOC103331089, LOC103331107, LOC103331128, LOC103331198, LOC103331221, LOC103331239, LOC103331313, LOC103331364, LOC103331384, LOC103331392, LOC103331424, LOC103331440, LOC103331459,
LOC103331480, LOC103331496, LOC103331504, LOC103331511, LOC103331540, LOC103331548, LOC103331558, LOC103331659, LOC103331675, LOC103331678, LOC103331694, LOC103331716, LOC103331717, LOC103331723, LOC103331726, LOC103331740, LOC103331743, LOC103331768, LOC103331773, LOC103331775, LOC103331788, LOC103331791, LOC103331819, LOC103331829, LOC103331830,
LOC103331837, LOC103331843, LOC103331852, LOC103331885, LOC103331923, LOC103331965, LOC103331967, LOC103331979, LOC103332001, LOC103332005, LOC103332029, LOC103332053, LOC103332074, LOC103332137, LOC103332152, LOC103332153, LOC103332156, LOC103332163, LOC103332203, LOC103332209, LOC103332214, LOC103332249, LOC103332264, LOC103332290, LOC103332309,
LOC103332312, LOC103332325, LOC103332329, LOC103332333, LOC103332345, LOC103332360, LOC103332372, LOC103332375, LOC103332428, LOC103332445, LOC103332453, LOC103332496, LOC103332538, LOC103332543, LOC103332564, LOC103332607, LOC103332633, LOC103332634, LOC103332651, LOC103332658, LOC103332660, LOC103332665, LOC103332674, LOC103332683, LOC103332708,
LOC103332718, LOC103332778, LOC103332796, LOC103332807, LOC103332812, LOC103332815, LOC103332832, LOC103332860, LOC103332912, LOC103332919, LOC103332920, LOC103332936, LOC103332939, LOC103332953, LOC103332958, LOC103332959, LOC103332972, LOC103332976, LOC103332988, LOC103333047, LOC103333051, LOC103333064, LOC103333079, LOC103333114, LOC103333136,
LOC103333137, LOC103333140, LOC103333152, LOC103333166, LOC103333192, LOC103333198, LOC103333235, LOC103333254, LOC103333264, LOC103333276, LOC103333290, LOC103333295, LOC103333309, LOC103333324, LOC103333333, LOC103333335, LOC103333346, LOC103333358, LOC103333360, LOC103333363, LOC103333369, LOC103333429, LOC103333434, LOC103333438, LOC103333443,
LOC103333466, LOC103333478, LOC103333482, LOC103333484, LOC103333531, LOC103333542, LOC103333553, LOC103333556, LOC103333560, LOC103333565, LOC103333570, LOC103333577, LOC103333578, LOC103333619, LOC103333620, LOC103333634, LOC103333635, LOC103333647, LOC103333663, LOC103333664, LOC103333665, LOC103333668, LOC103333699, LOC103333711, LOC103333736,
LOC103333740, LOC103333742, LOC103333744, LOC103333748, LOC103333758, LOC103333791, LOC103333792, LOC103333810, LOC103333811, LOC103333812, LOC103333816, LOC103333836, LOC103333842, LOC103333844, LOC103333847, LOC103333864, LOC103333888, LOC103333911, LOC103333915, LOC103333952, LOC103333963, LOC103333966, LOC103333970, LOC103333976, LOC103334010,
LOC103334011, LOC103334013, LOC103334015, LOC103334066, LOC103334070, LOC103334083, LOC103334105, LOC103334106, LOC103334108, LOC103334116, LOC103334145, LOC103334153, LOC103334206, LOC103334269, LOC103334270, LOC103334280, LOC103334293, LOC103334305, LOC103334307, LOC103334324, LOC103334326, LOC103334353, LOC103334368, LOC103334434, LOC103334449,
LOC103334451, LOC103334456, LOC103334468, LOC103334470, LOC103334483, LOC103334514, LOC103334529, LOC103334542, LOC103334579, LOC103334586, LOC103334587, LOC103334626, LOC103334659, LOC103334662, LOC103334742, LOC103334747, LOC103334756, LOC103334764, LOC103334771, LOC103334772, LOC103334774, LOC103334800, LOC103334802, LOC103334852, LOC103334870,
LOC103334884, LOC103334903, LOC103334920, LOC103334922, LOC103334924, LOC103334950, LOC103334973, LOC103335022, LOC103335053, LOC103335078, LOC103335080, LOC103335121, LOC103335163, LOC103335165, LOC103335170, LOC103335174, LOC103335181, LOC103335189, LOC103335195, LOC103335211, LOC103335214, LOC103335217, LOC103335259, LOC103335336, LOC103335367,
LOC103335407, LOC103335426, LOC103335524, LOC103335536, LOC103335537, LOC103335584, LOC103335590, LOC103335611, LOC103335612, LOC103335662, LOC103335668, LOC103335695, LOC103335703, LOC103335719, LOC103335723, LOC103335726, LOC103335762, LOC103335883, LOC103335932, LOC103335967, LOC103335976, LOC103336039, LOC103336084, LOC103336131, LOC103336132,
LOC103336174, LOC103336221, LOC103336224, LOC103336245, LOC103336258, LOC103336275, LOC103336283, LOC103336305, LOC103336307, LOC103336319, LOC103336331, LOC103336365, LOC103336372, LOC103336412, LOC103336471, LOC103336473, LOC103336478, LOC103336529, LOC103336537, LOC103336570, LOC103336576, LOC103336578, LOC103336597, LOC103336598, LOC103336606,
LOC103336608, LOC103336634, LOC103336667, LOC103336672, LOC103336681, LOC103336720, LOC103336721, LOC103336769, LOC103336777, LOC103336782, LOC103336789, LOC103336798, LOC103336810, LOC103336830, LOC103336842, LOC103336852, LOC103336856, LOC103336876, LOC103336895, LOC103336906, LOC103336909, LOC103336910, LOC103336916, LOC103336946, LOC103336989,
LOC103337013, LOC103337101, LOC103337104, LOC103337177, LOC103337183, LOC103337233, LOC103337234, LOC103337237, LOC103337250, LOC103337273, LOC103337354, LOC103337357, LOC103337404, LOC103337411, LOC103337430, LOC103337437, LOC103337443, LOC103337453, LOC103337471, LOC103337475, LOC103337497, LOC103337521, LOC103337554, LOC103337555, LOC103337602,
LOC103337613, LOC103337638, LOC103337647, LOC103337667, LOC103337685, LOC103337713, LOC103337742, LOC103337749, LOC103337756, LOC103337763, LOC103337768, LOC103337770, LOC103337781, LOC103337786, LOC103337788, LOC103337795, LOC103337798, LOC103337840, LOC103337864, LOC103337869, LOC103337877, LOC103337884, LOC103337916, LOC103337920, LOC103337927,
LOC103337931, LOC103337936, LOC103337941, LOC103337953, LOC103337967, LOC103337987, LOC103338001, LOC103338029, LOC103338058, LOC103338085, LOC103338086, LOC103338088, LOC103338112, LOC103338151, LOC103338153, LOC103338183, LOC103338216, LOC103338227, LOC103338231, LOC103338270, LOC103338281, LOC103338285, LOC103338286, LOC103338291, LOC103338294,
LOC103338302, LOC103338311, LOC103338320, LOC103338331, LOC103338349, LOC103338357, LOC103338388, LOC103338397, LOC103338413, LOC103338421, LOC103338450, LOC103338466, LOC103338470, LOC103338473, LOC103338482, LOC103338487, LOC103338496, LOC103338519, LOC103338529, LOC103338533, LOC103338555, LOC103338568, LOC103338570, LOC103338593, LOC103338607,
LOC103338608, LOC103338621, LOC103338643, LOC103338644, LOC103338666, LOC103338686, LOC103338688, LOC103338693, LOC103338702, LOC103338722, LOC103338772, LOC103338773, LOC103338787, LOC103338801, LOC103338828, LOC103338848, LOC103338850, LOC103338875, LOC103338877, LOC103338884, LOC103338894, LOC103338900, LOC103338902, LOC103338920, LOC103338959,
LOC103338961, LOC103338965, LOC103338971, LOC103338977, LOC103339079, LOC103339093, LOC103339120, LOC103339188, LOC103339193, LOC103339200, LOC103339249, LOC103339259, LOC103339263, LOC103339270, LOC103339295, LOC103339308, LOC103339314, LOC103339327, LOC103339348, LOC103339369, LOC103339376, LOC103339382, LOC103339428, LOC103339432, LOC103339433,
LOC103339459, LOC103339520, LOC103339539, LOC103339542, LOC103339562, LOC103339571, LOC103339587, LOC103339598, LOC103339618, LOC103339657, LOC103339663, LOC103339672, LOC103339698, LOC103339720, LOC103339726, LOC103339762, LOC103339763, LOC103339778, LOC103339782, LOC103339788, LOC103339848, LOC103339852, LOC103339910, LOC103339914, LOC103339924,
LOC103339928, LOC103339932, LOC103339936, LOC103339951, LOC103339971, LOC103340008, LOC103340013, LOC103340020, LOC103340045, LOC103340049, LOC103340054, LOC103340092, LOC103340093, LOC103340098, LOC103340110, LOC103340130, LOC103340134, LOC103340140, LOC103340150, LOC103340154, LOC103340176, LOC103340181, LOC103340217, LOC103340271, LOC103340289,
LOC103340313, LOC103340316, LOC103340334, LOC103340354, LOC103340363, LOC103340387, LOC103340394, LOC103340412, LOC103340416, LOC103340417, LOC103340427, LOC103340442, LOC103340474, LOC103340480, LOC103340485, LOC103340524, LOC103340529, LOC103340570, LOC103340600, LOC103340610, LOC103340614, LOC103340622, LOC103340624, LOC103340671, LOC103340690,
LOC103340696, LOC103340705, LOC103340716, LOC103340727, LOC103340731, LOC103340745, LOC103340749, LOC103340794, LOC103340837, LOC103340845, LOC103340874, LOC103340881, LOC103340885, LOC103340895, LOC103340910, LOC103340911, LOC103340927, LOC103340934, LOC103340947, LOC103340952, LOC103340978, LOC103340980, LOC103340992, LOC103340996, LOC103341001,
LOC103341017, LOC103341036, LOC103341055, LOC103341104, LOC103341106, LOC103341108, LOC103341114, LOC103341150, LOC103341165, LOC103341169, LOC103341187, LOC103341195, LOC103341216, LOC103341225, LOC103341229, LOC103341235, LOC103341237, LOC103341261, LOC103341264, LOC103341276, LOC103341292, LOC103341296, LOC103341303, LOC103341320, LOC103341343,
LOC103341345, LOC103341346, LOC103341350, LOC103341358, LOC103341368, LOC103341378, LOC103341418, LOC103341436, LOC103341441, LOC103341442, LOC103341466, LOC103341472, LOC103341477, LOC103341489, LOC103341511, LOC103341517, LOC103341542, LOC103341547, LOC103341554, LOC103341555, LOC103341556, LOC103341573, LOC103341574, LOC103341591, LOC103341615,
LOC103341641, LOC103341645, LOC103341647, LOC103341662, LOC103341674, LOC103341684, LOC103341688, LOC103341708, LOC103341717, LOC103341755, LOC103341760, LOC103341796, LOC103341804, LOC103341807, LOC103341844, LOC103341845, LOC103341880, LOC103341885, LOC103341897, LOC103341921, LOC103341957, LOC103341979, LOC103342041, LOC103342074, LOC103342080,
LOC103342094, LOC103342113, LOC103342118, LOC103342138, LOC103342143, LOC103342146, LOC103342147, LOC103342149, LOC103342169, LOC103342171, LOC103342180, LOC103342199, LOC103342207, LOC103342212, LOC103342221, LOC103342234, LOC103342250, LOC103342255, LOC103342302, LOC103342345, LOC103342348, LOC103342365, LOC103342373, LOC103342389, LOC103342403,
LOC103342413, LOC103342426, LOC103342493, LOC103342527, LOC103342555, LOC103342572, LOC103342573, LOC103342606, LOC103342609, LOC103342628, LOC103342703, LOC103342704, LOC103342715, LOC103342717, LOC103342721, LOC103342734, LOC103342755, LOC103342769, LOC103342773, LOC103342786, LOC103342793, LOC103342816, LOC103342825, LOC103342830, LOC103342833,
LOC103342898, LOC103342900, LOC103342903, LOC103342938, LOC103342950, LOC103342978, LOC103342988, LOC103343000, LOC103343002, LOC103343016, LOC103343019, LOC103343059, LOC103343069, LOC103343111, LOC103343282, LOC103343284, LOC103343304, LOC103343315, LOC103343356, LOC103343366, LOC103343379, LOC103343397, LOC103343415, LOC103343468, LOC103343472,
LOC103343493, LOC103343508, LOC103343511, LOC103343514, LOC103343520, LOC103343544, LOC103343571, LOC103343580, LOC103343595, LOC103343626, LOC103343664, LOC103343696, LOC103343720, LOC103343800, LOC103343812, LOC103343865, LOC103343868, LOC103343895, LOC103343933, LOC103343934, LOC103343995, LOC103344007, LOC103344014, LOC103344085, LOC103344103,
LOC103344178, LOC103344349, LOC103344380, LOC103344415, LOC103344438, LOC103344485, LOC103344491, LOC103344493, LOC103344513, LOC103344528, LOC103344563, LOC103344584, LOC103344585, LOC103344587, LOC103344596, LOC103344599, LOC103344614, LOC103344631, LOC103344638, LOC103344639, LOC103344654, LOC103344658, LOC103344659, LOC103344669, LOC103344671,
LOC103344674, LOC103344677, LOC103344680, LOC103344699, LOC103344711, LOC107880071, LOC107880078, LOC107880108, LOC107880114, LOC107880121, LOC107880262, LOC107880281, LOC107880288, LOC107880369, LOC107880395, LOC107880418, LOC107880436, LOC107880441, LOC107880449, LOC107880471, LOC107880553, LOC107880675, LOC107880743, LOC107880774, LOC107880775,
LOC107880779, LOC107880784, LOC107880878, LOC107880942, LOC107880957, LOC107881001, LOC107881120, LOC107881168, LOC107881173, LOC107881194, LOC107881220, LOC107881230, LOC107881239, LOC107881256, LOC107881333, LOC107881334, LOC107881449, LOC107881452, LOC107881463, LOC107881553, LOC107881565, LOC107881585, LOC107881613, LOC107881675, LOC107881714,
LOC107881720, LOC107881723, LOC107881751, LOC107881879, LOC107881924, LOC107881994, LOC107882022, rpl33, TRNAA-UGC, TRNAE-UUC, TRNAG-GCC, TRNAK-CUU, TRNAL-CAA, TRNAP-CGG, TRNAP-UGG, TRNAR-CCU, TRNAR-UCU, TRNAS-GCU, TRNAT-AGU, TRNAT-UGU, TRNAV-UAC, trnV-GAC
